Organism: Lachancea quebecensis. Proteins placed by automatic annotation (unreviewed entries).

Member: glutathione gamma-glutamate hydrolase (EC 3.4.19.13); gamma-glutamyltransferase (EC 2.3.2.2). Genes: LAQU0_S02e09472g (A0A0P1KNR6)
  an S-substituted glutathione + H2O = an S-substituted L-cysteinylglycine + L-glutamate [RHEA:59468]
  an N-terminal (5-L-glutamyl)-[peptide] + an alpha-amino acid = 5-L-glutamyl amino acid + an N-terminal L-alpha-aminoacyl-[peptide] [RHEA:23904]
  glutathione + H2O = L-cysteinylglycine + L-glutamate [RHEA:28807]

Pathway: glutathione metabolism (sulfur metabolism) in Lachancea quebecensis.
